superpathway of L-lysine, L-threonine and L-methionine biosynthesis II

Organism: Saccharum spontaneum
Source: WildsugarcaneCyc enzyme list, placed on PMN pathways by enzyme name (computationally predicted pathway/genome database)

Identifier: PWY-724
Pathway class: Amino Acid Biosynthesis
Sub-pathways: L-lysine biosynthesis VI; L-homoserine biosynthesis; L-methionine biosynthesis II (plants); L-threonine biosynthesis
Evidence in the reference record: computational

Summary (from the reference record of this pathway):
Summary from MetaCyc: Unlike the microbial aspartate superpathway where O-succinyl-homoserine is the intermediate for methionine biosynthesis from homoserine whereas O-phospho-homoserine is the intermediate for threonine biosynthesis (see superpathway of L-lysine, L-threonine and L-methionine biosynthesis I), plants utilize O-phospho-homoserine for the synthesis of both methionine and threonine. Thus in the plant aspartate superpathway O-phospho-homoserine is the branching point for methione and threonine biosynthesis, whereas in the microbial super pathway homoserine is the branching point.

Reaction steps:
[L-homoserine biosynthesis]
1. L-aspartate + ATP => L-aspartyl-4-phosphate + ADP (EC 2.7.2.4; ASPARTATEKIN-RXN)
   enzyme: aspartate kinase, encoded by SSPON.01G0032840-1A, SSPON.01G0032840-1P, SSPON.01G0032840-2D, SSPON.01G0032840-2P, SSPON.03G0027730-1B, SSPON.02G0017280-1A, SSPON.02G0020410-1A, SSPON.03G0039130-1C, SSPON.02G0039260-1B, SSPON.06G0007610-3C, SSPON.06G0007610-1A, SSPON.03G0039130-2D, SSPON.06G0007610-2B, SSPON.02G0020410-2C, SSPON.02G0039260-2C, SSPON.06G0007610-4D, SSPON.02G0017280-2D, SSPON.02G0020410-1T, SSPON.02G0020410-3D
2. L-aspartyl-4-phosphate + NADPH + H+ <=> L-aspartate 4-semialdehyde + phosphate + NADP+ (EC 1.2.1.11; ASPARTATE-SEMIALDEHYDE-DEHYDROGENASE-RXN)
   enzyme: aspartate-semialdehyde dehydrogenase, encoded by SSPON.01G0028570-1A, SSPON.01G0028570-3D, SSPON.01G0028570-1P, SSPON.01G0028570-2B, SSPON.01G0028570-2P
3. L-aspartate 4-semialdehyde + NAD(P)H + H+ => L-homoserine + NAD(P)+ (EC 1.1.1.3; HOMOSERDEHYDROG-RXN)
   enzyme: homoserine dehydrogenase, encoded by SSPON.02G0017280-1A, SSPON.07G0017510-1A, SSPON.07G0017510-1P, SSPON.05G0020500-2P, SSPON.07G0017510-2C, SSPON.02G0039260-1B, SSPON.06G0007610-3C, SSPON.06G0007610-1A, SSPON.07G0017510-3D, SSPON.06G0007610-2B, SSPON.02G0039260-2C, SSPON.06G0007610-4D, SSPON.02G0017280-2D
[L-methionine biosynthesis II (plants)]
4. L-homoserine + ATP => H+ + O-phospho-L-homoserine + ADP (EC 2.7.1.39; HOMOSERKIN-RXN)
   no enzyme is linked to this step in the database
5. L-cysteine + O-phospho-L-homoserine => L-cystathionine + phosphate (EC 2.5.1.48; CYSPH-RXN)
   no enzyme is linked to this step in the database
6. L-cystathionine => 2-aminoprop-2-enoate + L-homocysteine (EC 4.4.1.8; RXN-15131)
   no enzyme is linked to this step in the database
7. 2-aminoprop-2-enoate => 2-iminopropanoate (RXN-15124; spontaneous)
8. 2-iminopropanoate + H2O => pyruvate + ammonium (EC 3.5.99.10; RXN-15127; spontaneous)
   enzyme: 2-iminopropanoate deaminase, encoded by SSPON.02G0006700-1A, SSPON.02G0006700-2C, SSPON.02G0006700-3D
9. 5-methyltetrahydropteroyl tri-L-glutamate + L-homocysteine => tetrahydropteroyl tri-L-glutamate + L-methionine (EC 2.1.1.14; HOMOCYSMET-RXN)
   enzyme: cobalamin-independent homocysteine transmethylase, encoded by SSPON.01G0024520-1A, SSPON.01G0024520-3C, SSPON.01G0024520-4D, SSPON.01G0024520-1P, SSPON.01G0024520-2B, SSPON.02G0031860-1A, SSPON.02G0031860-1P, SSPON.02G0031860-2B, SSPON.02G0031860-3C, SSPON.02G0053300-1C, SSPON.02G0031860-4D
   follows step 6
[L-lysine biosynthesis VI]
10. pyruvate + L-aspartate 4-semialdehyde => (2S,4S)-4-hydroxy-2,3,4,5-tetrahydrodipicolinate + H2O + H+ (EC 4.3.3.7; DIHYDRODIPICSYN-RXN)
   enzyme: 4-hydroxy-tetrahydrodipicolinate synthase, encoded by SSPON.05G0031760-1C, SSPON.05G0031760-2D, SSPON.08G0004490-1A, SSPON.08G0004490-1P, SSPON.08G0004490-2B, SSPON.08G0004490-3C
   follows step 2
11. (2S,4S)-4-hydroxy-2,3,4,5-tetrahydrodipicolinate + NAD(P)H + H+ => (S)-2,3,4,5-tetrahydrodipicolinate + NAD(P)+ + H2O (EC 1.17.1.8; RXN-14014)
   enzyme: 4-hydroxy-tetrahydrodipicolinate reductase, encoded by SSPON.01G0000990-4D, SSPON.01G0006520-3D, SSPON.01G0000990-2B, SSPON.01G0006520-2B, SSPON.01G0000990-3C, SSPON.06G0004320-1A, SSPON.06G0004320-2C, SSPON.01G0000990-1A, SSPON.01G0006520-1A
12. (S)-2,3,4,5-tetrahydrodipicolinate + L-glutamate + H2O + H+ <=> L,L-diaminopimelate + 2-oxoglutarate (EC 2.6.1.83; RXN-7737)
   enzyme: L,L-diaminopimelate aminotransferase, encoded by SSPON.01G0005210-3D, SSPON.01G0052770-1P, SSPON.01G0052770-2D, SSPON.01G0005210-2B, SSPON.01G0052770-1C, SSPON.01G0005210-1A, SSPON.04G0028480-1B
13. L,L-diaminopimelate => meso-diaminopimelate (EC 5.1.1.7; DIAMINOPIMEPIM-RXN)
   enzyme: diaminopimelate epimerase, encoded by SSPON.02G0043590-1B
14. meso-diaminopimelate + H+ => L-lysine + CO2 (EC 4.1.1.20; DIAMINOPIMDECARB-RXN)
   enzyme: diaminopimelate decarboxylase, encoded by SSPON.07G0018540-1A, SSPON.07G0018540-2B, SSPON.07G0018540-3C, SSPON.07G0018540-4D
[L-threonine biosynthesis]
15. O-phospho-L-homoserine + H2O => phosphate + L-threonine (EC 4.2.3.1; THRESYN-RXN)
   enzyme: threonine synthase, encoded by SSPON.03G0008460-1A, SSPON.03G0008460-1P, SSPON.07G0002850-1A, SSPON.07G0002850-2B, SSPON.03G0008460-2C, SSPON.07G0002850-3C, SSPON.03G0008460-3D
   follows step 4

Genes (77): SSPON.01G0032840-1A, SSPON.01G0032840-1P, SSPON.01G0032840-2D, SSPON.01G0032840-2P, SSPON.03G0027730-1B, SSPON.02G0017280-1A, SSPON.02G0020410-1A, SSPON.03G0039130-1C, SSPON.02G0039260-1B, SSPON.06G0007610-3C, SSPON.06G0007610-1A, SSPON.03G0039130-2D, SSPON.06G0007610-2B, SSPON.02G0020410-2C, SSPON.02G0039260-2C, SSPON.06G0007610-4D, SSPON.02G0017280-2D, SSPON.02G0020410-1T, SSPON.02G0020410-3D, SSPON.01G0028570-1A, SSPON.01G0028570-3D, SSPON.01G0028570-1P, SSPON.01G0028570-2B, SSPON.01G0028570-2P, SSPON.07G0017510-1A, SSPON.07G0017510-1P, SSPON.05G0020500-2P, SSPON.07G0017510-2C, SSPON.07G0017510-3D, SSPON.02G0006700-1A, SSPON.02G0006700-2C, SSPON.02G0006700-3D, SSPON.01G0024520-1A, SSPON.01G0024520-3C, SSPON.01G0024520-4D, SSPON.01G0024520-1P, SSPON.01G0024520-2B, SSPON.02G0031860-1A, SSPON.02G0031860-1P, SSPON.02G0031860-2B, SSPON.02G0031860-3C, SSPON.02G0053300-1C, SSPON.02G0031860-4D, SSPON.05G0031760-1C, SSPON.05G0031760-2D, SSPON.08G0004490-1A, SSPON.08G0004490-1P, SSPON.08G0004490-2B, SSPON.08G0004490-3C, SSPON.01G0000990-4D, SSPON.01G0006520-3D, SSPON.01G0000990-2B, SSPON.01G0006520-2B, SSPON.01G0000990-3C, SSPON.06G0004320-1A, SSPON.06G0004320-2C, SSPON.01G0000990-1A, SSPON.01G0006520-1A, SSPON.01G0005210-3D, SSPON.01G0052770-1P, SSPON.01G0052770-2D, SSPON.01G0005210-2B, SSPON.01G0052770-1C, SSPON.01G0005210-1A, SSPON.04G0028480-1B, SSPON.02G0043590-1B, SSPON.07G0018540-1A, SSPON.07G0018540-2B, SSPON.07G0018540-3C, SSPON.07G0018540-4D, SSPON.03G0008460-1A, SSPON.03G0008460-1P, SSPON.07G0002850-1A, SSPON.07G0002850-2B, SSPON.03G0008460-2C, SSPON.07G0002850-3C, SSPON.03G0008460-3D
